L-tryptophan biosynthesis in Acinetobacter larvae

Class: Amino-acid biosynthesis. Proteins placed by automatic annotation (unreviewed entries).

Sub-pathway: L-tryptophan from chorismate
Step 1 of 5: anthranilate synthase (EC 4.1.3.27). Genes: trpE (BFG52_15090, A0A1B2M2X2)
  chorismate + L-glutamine = anthranilate + pyruvate + L-glutamate + H(+) [RHEA:21732]
Step 2 of 5: anthranilate phosphoribosyltransferase (EC 2.4.2.18). Genes: trpD (BFG52_10940, A0A1B2M1B8)
  N-(5-phospho-beta-D-ribosyl)anthranilate + diphosphate = 5-phospho-alpha-D-ribose 1-diphosphate + anthranilate [RHEA:11768]
Step 3 of 5: phosphoribosylanthranilate isomerase (EC 5.3.1.24). Genes: trpF (BFG52_03385, A0A1B2LX65)
  N-(5-phospho-beta-D-ribosyl)anthranilate = 1-(2-carboxyphenylamino)-1-deoxy-D-ribulose 5-phosphate [RHEA:21540]
Step 4 of 5: indole-3-glycerol-phosphate synthase (EC 4.1.1.48). Genes: trpC (BFG52_10935, A0A1B2M0T7)
  1-(2-carboxyphenylamino)-1-deoxy-D-ribulose 5-phosphate + H(+) = (1S,2R)-1-C-(indol-3-yl)glycerol 3-phosphate + CO2 + H2O [RHEA:23476]
Step 5 of 5: tryptophan synthase (EC 4.2.1.20). Genes: trpB (BFG52_03390, A0A1B2LX22), trpA (BFG52_07120, A0A1B2LYY2), trpB (BFG52_07115, A0A1B2LYY8), trpA (BFG52_13290, A0A1B2M218)
  (1S,2R)-1-C-(indol-3-yl)glycerol 3-phosphate + L-serine = D-glyceraldehyde 3-phosphate + L-tryptophan + H2O [RHEA:10532]
